Peptidoglycan biosynthesis in Lelliottia amnigena
Subsystem of Lelliottia_amnigena_S34_bc34__testmultiplegenomes_RAST_fbamodel_SEED_model (TheMEMOLab/SalmonMicrobialGenomeAtlas_SMGA), a genome-scale metabolic model of Lelliottia amnigena. It holds 7 reactions and 8 genes.
The model file names no subsystems; reactions are grouped by the subsystem or pathway that their identifiers have in BiGG, VMH, KEGG or MetaCyc, so a group may be only a fragment of its pathway.

1. UDP-N-acetylmuramoyl-L-alanyl-D-glutamyl-L-lysine:alanyl-D-alanine, EC 6.3.2.10
   ATP + Ala-Ala + UDP-N-acetylmuramoyl-L-alanyl-gamma-D-glutamyl-L-lysine → ADP + Phosphate + H+ + UDPMurAc(oyl-L-Ala-D-gamma-Glu-L-Lys-D-Ala-D-Ala)  (cytosol_0)
   Genes: Lelliottia_amnigena_S34_bc34__testmultiplegenomes.RAST.CDS.5665

2. UDPMurAcoyl L Ala D gamma Glu L Lys D Ala D Ala undecaprenyl phosphate phospho N acetylmuramoyl pentapeptide transferase, EC 2.7.8.13
   Undecaprenylphosphate + UDPMurAc(oyl-L-Ala-D-gamma-Glu-L-Lys-D-Ala-D-Ala) ⇌ UMP + MurAc(oyl-L-Ala-D-gamma-Glu-L-Lys-D-Ala-D-Ala)-diphospho- undecaprenol  (cytosol_0)
   Genes: Lelliottia_amnigena_S34_bc34__testmultiplegenomes.RAST.CDS.5666

3. UDP N acetylmuramoyl L alanyl gamma D glutamyl meso 2 6 diaminopimeloyl D alanyl D alanine undecaprenyl phosphate phospho N acetylmuramoyl pentapeptide transferase, EC 2.7.8.13
   Undecaprenylphosphate + UDP-N-acetylmuramoyl-L-alanyl-D-glutamyl-6-carboxy-L-lysyl-D-alanyl- D-alanine ⇌ UMP + Undecaprenyl-diphospho-N-acetylmuramoyl-L-alanyl-D-glutamyl-meso-2-6-diaminopimeloyl-D-alanyl-D-alanine  (cytosol_0)
   Genes: Lelliottia_amnigena_S34_bc34__testmultiplegenomes.RAST.CDS.5666

4. UDP N acetyl D glucosamine undecaprenyl diphospho N acetylmuramoyl L alanyl gamma D glutamyl meso 2 6 diaminopimeloyl D alanyl D alanine 4 beta N acetylglucosaminlytransferase, EC 2.4.1.227
   UDP-N-acetylglucosamine + Undecaprenyl-diphospho-N-acetylmuramoyl-L-alanyl-D-glutamyl-meso-2-6-diaminopimeloyl-D-alanyl-D-alanine ⇌ UDP + Undecaprenyl-diphospho-N-acetylmuramoyl--N-acetylglucosamine-L-ala-D-glu-meso-2-6-diaminopimeloyl-D-ala-D-ala  (cytosol_0)
   Genes: Lelliottia_amnigena_S34_bc34__testmultiplegenomes.RAST.CDS.5669

5. UDP N acetyl D glucosamine N acetyl alpha D muramyloyl L Ala gamma D Glu L Lys D Ala D Ala diphosphoundecaprenol 4 beta N acetylglucosaminlytransferase, EC 2.4.1.227
   UDP-N-acetylglucosamine + MurAc(oyl-L-Ala-D-gamma-Glu-L-Lys-D-Ala-D-Ala)-diphospho- undecaprenol ⇌ UDP + Undecaprenyl-diphospho-N-acetylmuramoyl-(N-acetylglucosamine)-L-alanyl-gamma-D-glutamyl-L-lysyl-D-alanyl-D-alanine  (cytosol_0)
   Genes: Lelliottia_amnigena_S34_bc34__testmultiplegenomes.RAST.CDS.5669

6. Undecaprenyl diphospho N acetylmuramoyl N acetylglucosamine L alanyl gamma D glutamyl L lysyl D alanyl D alanine ammonia ligase ADP forming, EC 6.3.5.-
   ATP + NH3 + Undecaprenyl-diphospho-N-acetylmuramoyl-(N-acetylglucosamine)-L-alanyl-gamma-D-glutamyl-L-lysyl-D-alanyl-D-alanine → ADP + Phosphate + H+ + Undecaprenyl-diphospho-N-acetylmuramoyl-(N-acetylglucosamine)-L-alanyl-D-isoglutaminyl-L-lysyl-D-alanyl-D-alanine  (cytosol_0)
   Genes: Lelliottia_amnigena_S34_bc34__testmultiplegenomes.RAST.CDS.4760 or Lelliottia_amnigena_S34_bc34__testmultiplegenomes.RAST.CDS.4759

7. Undecaprenyl-diphosphate phosphohydrolase, EC 3.6.1.27
   H2O + Bactoprenyl diphosphate → Phosphate + 2 H+ + Undecaprenylphosphate  (cytosol_0)
   Genes: Lelliottia_amnigena_S34_bc34__testmultiplegenomes.RAST.CDS.3929 or Lelliottia_amnigena_S34_bc34__testmultiplegenomes.RAST.CDS.3930 or Lelliottia_amnigena_S34_bc34__testmultiplegenomes.RAST.CDS.3931

Genes: Lelliottia_amnigena_S34_bc34__testmultiplegenomes.RAST.CDS.5669, Lelliottia_amnigena_S34_bc34__testmultiplegenomes.RAST.CDS.5666, Lelliottia_amnigena_S34_bc34__testmultiplegenomes.RAST.CDS.4760, Lelliottia_amnigena_S34_bc34__testmultiplegenomes.RAST.CDS.4759, Lelliottia_amnigena_S34_bc34__testmultiplegenomes.RAST.CDS.5665, Lelliottia_amnigena_S34_bc34__testmultiplegenomes.RAST.CDS.3929, Lelliottia_amnigena_S34_bc34__testmultiplegenomes.RAST.CDS.3930, Lelliottia_amnigena_S34_bc34__testmultiplegenomes.RAST.CDS.3931